EMBL GEMs Mycobacterium parmense DSM 44553: Anaplerotic Reactions
Organism: Mycobacterium parmense DSM 44553
8 reactions and 9 genes.
The model file names no subsystems; reactions are grouped by the subsystem or pathway that their identifiers have in BiGG, VMH, KEGG or MetaCyc, so a group may be only a fragment of its pathway.

1. Isocitrate lyase (ICL), EC 4.1.3.1
   Isocitrate => Glyoxylate + Succinate  (cytosol)
   Genes: WP_085271775.1

2. Malate synthase (MALS), EC 2.3.3.9
   Acetyl-CoA + Glyoxylate + H2O => CoA + H+ + L-Malate  (cytosol)
   Genes: WP_085267486.1

3. Malic enzyme (NAD) (ME1), EC 1.1.1.39
   L-Malate + NAD+ => CO2 + NADH + Pyruvate  (cytosol)
   Genes: WP_085269258.1 or WP_085270481.1

4. Malic enzyme (NADP) (ME2), EC 1.1.1.40
   L-Malate + NADP+ => CO2 + NADPH + Pyruvate  (cytosol)
   Genes: WP_085269258.1

5. Inorganic diphosphatase (PPA), EC 3.6.1.1
   H2O + Diphosphate => H+ + 2 Phosphate  (cytosol)
   Genes: WP_085267352.1 or WP_085269765.1 or WP_085271797.1

6. Inorganic triphosphatase (PPA2), EC 3.6.1.25
   H2O + Inorganic triphosphate => H+ + Phosphate + Diphosphate  (cytosol)
   Genes: WP_085271797.1

7. Phosphoenolpyruvate carboxylase (PPC), EC 4.1.1.31
   CO2 + H2O + Phosphoenolpyruvate => H+ + Oxaloacetate + Phosphate  (cytosol)
   Genes: WP_085269648.1

8. Phosphoenolpyruvate carboxykinase (PPCK), EC 4.1.1.49
   ATP + Oxaloacetate => ADP + CO2 + Phosphoenolpyruvate  (cytosol)
   Genes: WP_085271402.1

Genes: WP_085271775.1, WP_085267486.1, WP_085269258.1, WP_085270481.1, WP_085267352.1, WP_085269765.1, WP_085271797.1, WP_085269648.1, WP_085271402.1